Pathway: Degradation of flavonoids - Vibrio gigantis
KEGG pathway vgi00946
Organism: Vibrio gigantis (Prokaryotes > Bacteria > other Gammaproteobacteria > Vibrio)
Derived from the reference map by orthology, which does not show that the pathway is active here.
Only part of this genome's gene assignments is listed here.
Class: Metabolism > Biosynthesis of other secondary metabolites

## Reactions
Daidzin => Daidzein. Daidzin + H2O <=> Daidzein + beta-D-Glucose (R13051, EC 3.2.1.21). Catalysed by beta-glucosidase: MID13_07305; beta-glucosidase: MID13_23010.
Genistin => Genistein. Genistin + H2O <=> Genistein + beta-D-Glucose (R13052, EC 3.2.1.21). Catalysed by beta-glucosidase: MID13_07305; beta-glucosidase: MID13_23010.
Isoquercitrin => Quercetin. Isoquercitrin + H2O <=> Quercetin + beta-D-Glucose (R13065, EC 3.2.1.21). Catalysed by beta-glucosidase: MID13_07305; beta-glucosidase: MID13_23010.
Naringenin 7-O-beta-D-glucoside => Naringenin. Naringenin 7-O-beta-D-glucoside + H2O <=> Naringenin + beta-D-Glucose (R13081, EC 3.2.1.21). Catalysed by beta-glucosidase: MID13_07305; beta-glucosidase: MID13_23010.
